Pathway: Sulfur metabolism - Blattabacterium sp. BPLAN (Periplaneta americana)
KEGG pathway bpi00920
Organism: Blattabacterium sp. BPLAN (Periplaneta americana) (Prokaryotes > Bacteria > Bacteroidota > Blattabacterium)
Projected from a reference pathway through KEGG orthologs, so not all of it need apply to this organism.
Class: Metabolism > Energy metabolism

Cysteine biosynthesis, serine => cysteine (module M00021, complete in this genome)
Step 1: L-Serine => O-Acetyl-L-serine. L-Serine + Acetyl-CoA <=> O-Acetyl-L-serine + CoA (R00586, EC 2.3.1.30). Catalysed by serine O-acetyltransferase: cysE (BPLAN_362).
Step 2: O-Acetyl-L-serine + Hydrogen sulfide => L-Cysteine. O-Acetyl-L-serine + Hydrogen sulfide <=> L-Cysteine + Acetate (R00897, EC 2.5.1.47). Catalysed by cysteine synthase: cysK (BPLAN_361).

Further reactions
  3'-Phosphoadenylyl sulfate => Sulfite. Thioredoxin + 3'-Phosphoadenylyl sulfate <=> Thioredoxin disulfide + Sulfite + Adenosine 3',5'-bisphosphate (R02021, EC 1.8.4.8). Catalysed by phosphoadenosine phosphosulfate reductase: cysH (BPLAN_364).
  Sulfite <=> Hydrogen sulfide. Hydrogen sulfide + 3 NADP+ + 3 H2O <=> Sulfite + 3 NADPH + 3 H+ (R00858, EC 1.8.1.2). Catalysed by sulfite reductase (NADPH) flavoprotein alpha-component: cysJ (BPLAN_359).
  3'-Phosphoadenylyl sulfate => Adenylyl sulfate. 3'-Phosphoadenylyl sulfate + H2O <=> Adenylyl sulfate + Orthophosphate (R00508, EC 3.1.3.7). Catalysed by bifunctional oligoribonuclease and PAP phosphatase NrnA: BPLAN_170.
  L-Homocysteine => Hydrogen sulfide. L-Homocysteine + H2O <=> Hydrogen sulfide + Ammonia + 2-Oxobutanoate (R01283, EC 4.4.1.2). Catalysed by cystathionine gamma-lyase / homocysteine desulfhydrase: metB (BPLAN_072).

Modules complete in this genome
  Cysteine biosynthesis, serine => cysteine (M00021)
